Organism: Beta vulgaris subsp. vulgaris
Source: MapMan bin assignment (MapMan store resource 534)

Genes assigned to this bin (1):
- bv1_015740_ntcg

MapMan bin: Cell wall organisation > cellulose > cellulose synthase complex (CSC) > microtubule-dependent CSC insertion > matrix polysaccharide-trafficking kinesin (FRA)
Identifier: 21.1.1.4.4
Parent bin: Cell wall organisation > cellulose > cellulose synthase complex (CSC) > microtubule-dependent CSC insertion
